A KEGG organism pathway
Organism: Luteitalea sp. TBR-22 (Prokaryotes > Bacteria > Acidobacteriota > Luteitalea)
Projected from a reference pathway through KEGG orthologs, so not all of it need apply to this organism.

Reaction sequence 1
(1) beta-D-Glucose 6-phosphate => D-Glucono-1,5-lactone 6-phosphate. beta-D-Glucose 6-phosphate + NADP+ <=> D-Glucono-1,5-lactone 6-phosphate + NADPH + H+ (R02736, EC 1.1.1.363, 1.1.1.49). Catalysed by glucose-6-phosphate 1-dehydrogenase: zwf (TBR22_A20360). Alternatively: beta-D-Glucose 6-phosphate + NAD+ <=> D-Glucono-1,5-lactone 6-phosphate + NADH + H+ (R10907, EC 1.1.1.363). Catalysed by glucose-6-phosphate 1-dehydrogenase: zwf.
(2) D-Glucono-1,5-lactone 6-phosphate => 6-Phospho-D-gluconate. D-Glucono-1,5-lactone 6-phosphate + H2O <=> 6-Phospho-D-gluconate (R02035, EC 3.1.1.31). Catalysed by 6-phosphogluconolactonase: TBR22_A20370; 6-phosphogluconolactonase: ybhE (TBR22_A16300), TBR22_A17280.
(3) 6-Phospho-D-gluconate => D-Ribulose 5-phosphate. 6-Phospho-D-gluconate + NADP+ <=> D-Ribulose 5-phosphate + CO2 + NADPH + H+ (R01528, EC 1.1.1.44). Catalysed by 6-phosphogluconate dehydrogenase: TBR22_A01710. Alternatively: 6-Phospho-D-gluconate + NAD+ <=> D-Ribulose 5-phosphate + CO2 + NADH + H+ (R10221, EC 1.1.1.343). Catalysed by 6-phosphogluconate dehydrogenase: TBR22_A01710.
(4) D-Ribulose 5-phosphate <=> D-Xylulose 5-phosphate (R01529, EC 5.1.3.1). Catalysed by ribulose-phosphate 3-epimerase: TBR22_A28540.
(5) From the product of step 3: D-Ribulose 5-phosphate <=> D-Ribose 5-phosphate. D-Ribose 5-phosphate <=> D-Ribulose 5-phosphate (R01056, EC 5.3.1.6). Catalysed by ribose 5-phosphate isomerase B: TBR22_A23640, TBR22_A48370.
(6) D-Ribose 5-phosphate + D-Xylulose 5-phosphate <=> Sedoheptulose 7-phosphate + D-Glyceraldehyde 3-phosphate. Sedoheptulose 7-phosphate + D-Glyceraldehyde 3-phosphate <=> D-Ribose 5-phosphate + D-Xylulose 5-phosphate (R01641, EC 2.2.1.1). Catalysed by transketolase: TBR22_A39290, TBR22_A39300, TBR22_A45320.
(7) Sedoheptulose 7-phosphate + D-Glyceraldehyde 3-phosphate <=> D-Erythrose 4-phosphate + D-Fructose 6-phosphate (R08575, EC 2.2.1.2). Catalysed by transaldolase: TBR22_A44300.
(8) D-Erythrose 4-phosphate + D-Xylulose 5-phosphate <=> D-Fructose 6-phosphate + D-Glyceraldehyde 3-phosphate. D-Fructose 6-phosphate + D-Glyceraldehyde 3-phosphate <=> D-Erythrose 4-phosphate + D-Xylulose 5-phosphate (R01067, EC 2.2.1.1). Catalysed by transketolase: TBR22_A39290, TBR22_A39300, TBR22_A45320.
(9) D-Fructose 6-phosphate <=> alpha-D-Glucose 6-phosphate. alpha-D-Glucose 6-phosphate <=> D-Fructose 6-phosphate (R13199, EC 5.3.1.9). Catalysed by glucose-6-phosphate isomerase: TBR22_A20350.
(10) alpha-D-Glucose 6-phosphate <=> beta-D-Glucose 6-phosphate (R02739, EC 5.3.1.9). Catalysed by glucose-6-phosphate isomerase: TBR22_A20350.

Further reactions
D-Ribulose 5-phosphate + Formaldehyde <=> D-arabino-Hex-3-ulose 6-phosphate (R05338, EC 4.1.2.43). Catalysed by 3-hexulose-6-phosphate synthase: TBR22_A21750.
D-Fructose 6-phosphate => D-Fructose 1,6-bisphosphate. ATP + D-Fructose 6-phosphate <=> ADP + D-Fructose 1,6-bisphosphate (R00756, EC 2.7.1.11). Catalysed by ATP-dependent phosphofructokinase / diphosphate-dependent phosphofructokinase: TBR22_A12550, pfkA (TBR22_A30960).
D-Fructose 1,6-bisphosphate <=> D-Glyceraldehyde 3-phosphate. D-Fructose 1,6-bisphosphate <=> Glycerone phosphate + D-Glyceraldehyde 3-phosphate (R01068, EC 4.1.2.13). Catalysed by fructose-bisphosphate aldolase, class I: fbaB (TBR22_A50080).
2-Dehydro-3-deoxy-6-phospho-D-gluconate <=> D-Glyceraldehyde 3-phosphate + Pyruvate (R05605, EC 4.1.2.14). Catalysed by 2-dehydro-3-deoxyphosphogluconate aldolase / (4S)-4-hydroxy-2-oxoglutarate aldolase: TBR22_A19900.
D-Ribose 5-phosphate <=> 5-Phospho-alpha-D-ribose 1-diphosphate. ATP + D-Ribose 5-phosphate <=> AMP + 5-Phospho-alpha-D-ribose 1-diphosphate (R01049, EC 2.7.6.1). Catalysed by ribose-phosphate pyrophosphokinase: prs (TBR22_A38750).
2-Dehydro-3-deoxy-D-gluconate => 2-Dehydro-3-deoxy-6-phospho-D-gluconate. ATP + 2-Dehydro-3-deoxy-D-gluconate <=> ADP + 2-Dehydro-3-deoxy-6-phospho-D-gluconate (R01541, EC 2.7.1.45). Catalysed by 2-dehydro-3-deoxygluconokinase: TBR22_A01720, TBR22_A19910.
D-Fructose 6-phosphate <=> D-Fructose 1,6-bisphosphate. Diphosphate + D-Fructose 6-phosphate <=> Orthophosphate + D-Fructose 1,6-bisphosphate (R00764, EC 2.7.1.90). Catalysed by ATP-dependent phosphofructokinase / diphosphate-dependent phosphofructokinase: TBR22_A12550, pfkA.
alpha-D-Glucose 6-phosphate <=> beta-D-Fructose 6-phosphate (R02740, EC 5.3.1.9). Catalysed by glucose-6-phosphate isomerase: TBR22_A20350.
D-Glycerate => 2-Phospho-D-glycerate. D-Glycerate + ATP <=> 2-Phospho-D-glycerate + ADP (R08572, EC 2.7.1.165). Catalysed by glycerate 2-kinase: TBR22_A31540.
D-Glucono-1,5-lactone => D-Gluconic acid. D-Glucono-1,5-lactone + H2O <=> D-Gluconic acid (R01519, EC 3.1.1.17). Catalysed by gluconolactonase: TBR22_A13150.
D-Ribose <=> D-Ribose 5-phosphate. ATP + D-Ribose <=> ADP + D-Ribose 5-phosphate (R01051, EC 2.7.1.15). Catalysed by ribokinase: rbsK (TBR22_A10420).
alpha-D-Ribose 1-phosphate <=> D-Ribose 5-phosphate (R01057, EC 5.4.2.2, 5.4.2.7). Catalysed by phosphoglucomutase: TBR22_A12480; phosphopentomutase: deoB (TBR22_A33520).
2-Deoxy-D-ribose 1-phosphate <=> 2-Deoxy-D-ribose 5-phosphate (R02749, EC 5.4.2.7). Catalysed by phosphopentomutase: deoB.
2-Deoxy-D-ribose 5-phosphate <=> D-Glyceraldehyde 3-phosphate. 2-Deoxy-D-ribose 5-phosphate <=> D-Glyceraldehyde 3-phosphate + Acetaldehyde (R01066, EC 4.1.2.4). Catalysed by deoxyribose-phosphate aldolase: TBR22_A23650.
Deoxyribose <=> 2-Deoxy-D-ribose 5-phosphate. 2-Deoxy-D-ribose 5-phosphate + ADP <=> Deoxyribose + ATP (R02750, EC 2.7.1.15). Catalysed by ribokinase: rbsK.
D-Glucose => D-Glucono-1,5-lactone. D-Glucose + Ubiquinone <=> D-Glucono-1,5-lactone + Ubiquinol (R06620, EC 1.1.5.2). Catalysed by quinoprotein glucose dehydrogenase: TBR22_A12500, TBR22_A32860.

Other genes on the map
gdh_1 (TBR22_A42000): threonine dehydrogenase [K22969; EC 1.1.1.47]

Compounds on the reference map, across all species
Pyruvate; D-Glucose; D-Fructose 6-phosphate; D-Ribose 5-phosphate; D-Glyceraldehyde 3-phosphate; 5-Phospho-alpha-D-ribose 1-diphosphate; D-Ribose; 3-Phospho-D-glycerate; D-Glucono-1,5-lactone; D-Ribulose 5-phosphate; 2-Dehydro-3-deoxy-D-gluconate; beta-D-Glucose; D-Xylulose 5-phosphate; D-Gluconic acid; D-Glycerate; D-Erythrose 4-phosphate; 6-Phospho-D-gluconate; D-Fructose 1,6-bisphosphate; D-Glyceraldehyde; alpha-D-Ribose 1-phosphate; 2-Phospho-D-glycerate; alpha-D-Glucose 6-phosphate; 2-Deoxy-D-ribose 1-phosphate; 2-Deoxy-D-ribose 5-phosphate; D-Ribose 1,5-bisphosphate; beta-D-Glucose 6-phosphate; D-Ribulose 1,5-bisphosphate; 6-Phospho-2-dehydro-D-gluconate; D-Glucono-1,5-lactone 6-phosphate; Deoxyribose; Sedoheptulose; 2-Amino-2-deoxy-D-gluconate; 2-Dehydro-3-deoxy-6-phospho-D-gluconate; Sedoheptulose 7-phosphate; D-arabino-Hex-3-ulose 6-phosphate; 2-Keto-D-gluconic acid; D-Glucosaminate-6-phosphate

This pathway is Pentose phosphate pathway - Luteitalea sp. TBR-22.
KEGG pathway lub00030
Class: Metabolism > Carbohydrate metabolism

The pentose phosphate pathway is a process of glucose turnover that produces NADPH as reducing equivalents and pentoses as essential parts of nucleotides. There are two different phases in the pathway. One is irreversible oxidative phase in which glucose-6P is converted to ribulose-5P by oxidative decarboxylation, and NADPH is generated. The other is reversible non-oxidative phase in which phosphorylated sugars are interconverted to generate xylulose-5P, ribulose-5P, and ribose-5P. Phosphoribosyl pyrophosphate (PRPP) formed from ribose-5P is an activated compound used in the biosynthesis of histidine and purine/pyrimidine nucleotides. This pathway map also shows the Entner-Doudoroff pathway where 6-P-gluconate is dehydrated and then cleaved into pyruvate and glyceraldehyde-3P.

Modules complete in this genome
Pentose phosphate pathway (Pentose phosphate cycle) (M00004)
PRPP biosynthesis, ribose-5P => PRPP (M00005)
Pentose phosphate pathway, oxidative phase, glucose-6P => ribulose-5P (M00006)
Pentose phosphate pathway, non-oxidative phase, fructose-6P => ribose-5P (M00007)

Related pathways
Glycolysis / Gluconeogenesis; Pentose and glucuronate interconversions; Galactose metabolism; Purine metabolism; Pyrimidine metabolism; Histidine metabolism; Glyoxylate and dicarboxylate metabolism; Vitamin B6 metabolism
